CTP biosynthesis via de novo pathway in Limimaricola cinnabarinus LL-001

Class: Pyrimidine metabolism. Proteins placed by automatic annotation (unreviewed entries).

Sub-pathway: UDP from UMP (UMPK route)
Step 1 of 1: UMP kinase (EC 2.7.4.22). Genes: pyrH (MBELCI_2598, U2YMT5)
  UMP + ATP = UDP + ADP [RHEA:24400]

Sub-pathway: CTP from UDP
Step 2 of 2: CTP synthase (glutamine hydrolyzing) (EC 6.3.4.2). Genes: pyrG (MBELCI_1810, U3ALY6)
  UTP + L-glutamine + ATP + H2O = CTP + L-glutamate + ADP + phosphate + 2 H(+) [RHEA:26426]
  L-glutamine + H2O = L-glutamate + NH4(+) [RHEA:15889]
  UTP + NH4(+) + ATP = CTP + ADP + phosphate + 2 H(+) [RHEA:16597]
